5-phospho-alpha-D-ribose 1-diphosphate biosynthesis in Streptomyces triticirhizae

Class: Metabolic intermediate biosynthesis. Proteins placed by automatic annotation (unreviewed entries).

Sub-pathway: 5-phospho-alpha-D-ribose 1-diphosphate from D-ribose 5-phosphate (route I)
Step 1 of 1: ribose-phosphate diphosphokinase (EC 2.7.6.1). Genes: prs (EBN88_18975, A0A3M2LJ30)
  D-ribose 5-phosphate + ATP = 5-phospho-alpha-D-ribose 1-diphosphate + AMP + H(+) [RHEA:15609]
